L-leucine biosynthesis in Wolfiporia cocos MD-104 SS10

Class: Amino-acid biosynthesis. Proteins placed by automatic annotation (unreviewed entries).

Sub-pathway: L-leucine from 3-methyl-2-oxobutanoate
Step 2 of 4: 3-isopropylmalate dehydratase (EC 4.2.1.33). Genes: WOLCODRAFT_137496 (A0A2H3JHF5)
  (2R,3S)-3-isopropylmalate = (2S)-2-isopropylmalate [RHEA:32287]
Step 3 of 4: 3-isopropylmalate dehydrogenase (EC 1.1.1.85). Genes: WOLCODRAFT_24330 (A0A2H3JPZ8)
  (2R,3S)-3-isopropylmalate + NAD(+) = 4-methyl-2-oxopentanoate + CO2 + NADH [RHEA:32271]
